Organism: Pachycephala philippinensis. Proteins placed by automatic annotation (unreviewed entries).

Member: molybdopterin molybdotransferase (EC 2.10.1.1); molybdopterin adenylyltransferase (EC 2.7.7.75). Genes: Gphn (PACPHI_R05962, A0A7K9PXT1)
  adenylyl-molybdopterin + molybdate = Mo-molybdopterin + AMP + H(+) [RHEA:35047]
  molybdopterin + ATP + H(+) = adenylyl-molybdopterin + diphosphate [RHEA:31331]
Other members. Genes: Mocs2_1 (PACPHI_R15039, A0A7K9P490), Mocs1_0 (PACPHI_R05377, A0A7K9PAZ5)

Pathway: molybdopterin biosynthesis (cofactor biosynthesis) in Pachycephala philippinensis.
